L-serine biosynthesis in Methanohalophilus euhalobius

Class: Amino-acid biosynthesis. Proteins placed by automatic annotation (unreviewed entries).

Sub-pathway: L-serine from 3-phospho-D-glycerate
Step 1 of 3: phosphoglycerate dehydrogenase (EC 1.1.1.95). Genes: SAMN06295989_1067 (A0A285G2E2)
  (2R)-3-phosphoglycerate + NAD(+) = 3-phosphooxypyruvate + NADH + H(+) [RHEA:12641]

Not placed at a step:
Other members. Genes: SAMN06295989_101452 (A0A285EQS7)
